Tricarboxylic acid cycle in Cognatiyoonia koreensis

Class: Carbohydrate metabolism. Proteins placed by automatic annotation (unreviewed entries).

Sub-pathway: isocitrate from oxaloacetate
Step 1 of 2: citrate synthase (unknown stereospecificity) (EC 2.3.3.16); citrate (Si)-synthase (EC 2.3.3.1). Genes: SAMN04488515_1285 (A0A1I0PKP1)
  oxaloacetate + acetyl-CoA + H2O = citrate + CoA + H(+) [RHEA:16845]
Step 2 of 2: aconitate hydratase (EC 4.2.1.3); 2-methylisocitrate dehydratase (EC 4.2.1.99). Genes: SAMN04488515_0743 (A0A1I0NPT6)
  citrate = D-threo-isocitrate [RHEA:10336]
  (2S,3R)-3-hydroxybutane-1,2,3-tricarboxylate = 2-methyl-cis-aconitate + H2O [RHEA:17941]

Sub-pathway: succinate from succinyl-CoA (ligase route)
Step 1 of 1: succinate--CoA ligase (ADP-forming) (EC 6.2.1.5); succinate--CoA ligase (GDP-forming) (EC 6.2.1.4). Genes: sucD (SAMN04488515_2045, A0A1I0QNL4)
  succinate + ATP + CoA = succinyl-CoA + ADP + phosphate [RHEA:17661]
  GTP + succinate + CoA = succinyl-CoA + GDP + phosphate [RHEA:22120]
Step 1 of 1: succinate--CoA ligase (ADP-forming) (EC 6.2.1.5); succinate--CoA ligase (GDP-forming) (EC 6.2.1.4); malate--CoA ligase (EC 6.2.1.9). Genes: sucC (SAMN04488515_2039, A0A1I0QMX7)
  succinate + ATP + CoA = succinyl-CoA + ADP + phosphate [RHEA:17661]
  GTP + succinate + CoA = succinyl-CoA + GDP + phosphate [RHEA:22120]
  (S)-malate + ATP + CoA = (S)-malyl-CoA + ADP + phosphate [RHEA:26193]

Sub-pathway: fumarate from succinate (eukaryal route)
Step 1 of 1: succinate dehydrogenase (EC 1.3.5.1). Genes: SAMN04488515_2028 (A0A1I0QMV1), SAMN04488515_2023 (A0A1I0QMW8)
  a quinone + succinate = fumarate + a quinol [RHEA:40523]

Sub-pathway: (S)-malate from fumarate
Step 1 of 1: fumarate hydratase (EC 4.2.1.2). Genes: fumC (SAMN04488515_1158, A0A1I0PCK3)
  (S)-malate = fumarate + H2O [RHEA:12460]

Not placed at a step:
Other members. Genes: SAMN04488515_0053 (A0A1I0MJF6), SAMN04488515_2029 (A0A1I0QMJ9)
